53378.3 (emmamglass/ProbioticsAndWomensHealth): Butirosin and neomycin biosynthesis
Organism: Mycobacterium paraffinicum
4 reactions and 5 genes.
The model file names no subsystems; reactions are grouped by the subsystem or pathway that their identifiers have in BiGG, VMH, KEGG or MetaCyc, so a group may be only a fragment of its pathway.
The model names genes by KEGG entries, such as ldb:Ldb2060. These are probably homologs, not this organism's own genes.

1. 6'''-deamino-6'''-hydroxyneomycin C:oxygen oxidoreductase (rxn15856_c), EC 1.1.3.-, 1.1.3.44
   6'''-Deamino-6'''-hydroxyneomycin C + O2 => 6'''-Deamino-6'''-dehydro-6'''-oxoneomycin C + H2O2  (cytosol)
   Genes: ag:BAD95824

2. Paromamine:Oxygen Oxidoreductase (rxn15850_c), EC 1.1.3.-, 1.1.3.43
   Paromamine + O2 => 6'-Dehydro-6'-oxoparomamine + H2O2  (cytosol)
   Genes: ag:BAD95824

3. FMNH2:NAD+ oxidoreductase (rxn03974_c), EC 1.5.1.-, 1.5.1.29, 1.5.1.39
   NAD + FMNH2 <=> NADH + FMN + H+  (cytosol)
   Genes: ldb:Ldb2060 or erz:ER308_20105 or buq:AC233_26780

4. FMN reductase (rxn13939_c), EC 1.5.1.-, 1.5.1.29, 1.5.1.38
   NADPH + FMN + H+ <=> NADP + FMNH2  (cytosol)
   Genes: pmar:B0X71_15435 or erz:ER308_20105